Ribose Degradation (PW341063)

Organism: Vibrio fluvialis PG41
Category: Metabolic
Propagated by homology from PW002102

Reactions among these elements:
1. β-D-ribofuranose <=> D-Ribose
2. D-Ribose + Adenosine triphosphate => D-Ribose 5-phosphate + Adenosine diphosphate; enzyme: Ribokinase, ribokinase

Compounds and other labels in the diagram:
Adenosine diphosphate; Adenosine triphosphate; D-Ribose; D-Ribose 5-phosphate; Hydrogen Ion; Phosphate; Protein; Water; β-D-ribofuranose; β-D-Ribopyranose

Summary:
Escherichia coli can utilize the monosaccharide D-ribose as the sole source of carbon and energy for the cell. A high-affinity ABC transport system transports D-ribose into the cell as unphosphorylated beta-D-ribopyranose. Ribose pyranase converts between the furanose and pyranose forms of beta-D-ribose. D-ribofuranose converts between the alpha and beta anomers quickly and spontaneously. Ribokinase converts D-ribose to the pentose phosphate pathway intermediate, D-ribose 5-phosphate, which can enter the central metabolism pathways to meet the cells needs.